Organism: Chelonobacter oris. Proteins placed by automatic annotation (unreviewed entries).

Member: glucose-6-phosphate isomerase (EC 5.3.1.9). Genes: pgi (OA57_04715, A0A0A3AN03)
  alpha-D-glucose 6-phosphate = beta-D-fructose 6-phosphate [RHEA:11816]
Member: triose-phosphate isomerase (EC 5.3.1.1). Genes: tpiA (OA57_07900, A0A0A3AKS0)
  D-glyceraldehyde 3-phosphate = dihydroxyacetone phosphate [RHEA:18585]
Member: phosphoenolpyruvate carboxykinase (ATP) (EC 4.1.1.49). Genes: pckA (OA57_05785, A0A0A3AM03)
  oxaloacetate + ATP = phosphoenolpyruvate + ADP + CO2 [RHEA:18617]

Pathway: gluconeogenesis (carbohydrate biosynthesis) in Chelonobacter oris.
